L-leucine biosynthesis in Stieleria neptunia

Class: Amino-acid biosynthesis. Proteins placed by automatic annotation (unreviewed entries).

Sub-pathway: L-leucine from 3-methyl-2-oxobutanoate
Step 1 of 4: 2-isopropylmalate synthase (EC 2.3.3.13). Genes: leuA_2 (Enr13x_66930, A0A518I169)
  3-methyl-2-oxobutanoate + acetyl-CoA + H2O = (2S)-2-isopropylmalate + CoA + H(+) [RHEA:21524]
Step 2 of 4: 3-isopropylmalate dehydratase (EC 4.2.1.33). Genes: leuD1 (Enr13x_36370, A0A518HSE7), leuC (Enr13x_36360, A0A518HSJ9)
  (2R,3S)-3-isopropylmalate = (2S)-2-isopropylmalate [RHEA:32287]
Step 3 of 4: 3-isopropylmalate dehydrogenase (EC 1.1.1.85). Genes: leuB (Enr13x_30260, A0A518HQP8)
  (2R,3S)-3-isopropylmalate + NAD(+) = 4-methyl-2-oxopentanoate + CO2 + NADH [RHEA:32271]
Step 4 of 4: branched-chain-amino-acid transaminase (EC 2.6.1.42). Genes: ilvE (Enr13x_48390, A0A518HVY2)
  L-valine + 2-oxoglutarate = 3-methyl-2-oxobutanoate + L-glutamate [RHEA:24813]
  L-isoleucine + 2-oxoglutarate = (S)-3-methyl-2-oxopentanoate + L-glutamate [RHEA:24801]
  L-leucine + 2-oxoglutarate = 4-methyl-2-oxopentanoate + L-glutamate [RHEA:18321]
